[NiFe] hydrogenase maturation in Roseovarius mucosus

Class: Protein modification. Proteins placed by automatic annotation (unreviewed entries).

Member. Genes: hypF (ROSMUCSMR3_00774, A0A1V0RKG2)
  C-terminal L-cysteinyl-[HypE protein] + carbamoyl phosphate + ATP + H2O = C-terminal S-carboxamide-L-cysteinyl-[HypE protein] + AMP + phosphate + diphosphate + H(+) [RHEA:55636]
